Alternate Carbon Metabolism in Mycetocola saprophilus NRRL B 24119
Subsystem of EMBL GEMs Mycetocola saprophilus NRRL B 24119, a genome-scale metabolic model of Mycetocola saprophilus NRRL B 24119. It holds 73 reactions and 59 genes.
The model file names no subsystems; reactions are grouped by the subsystem or pathway that their identifiers have in BiGG, VMH, KEGG or MetaCyc, so a group may be only a fragment of its pathway.

1. 2hh24dd hydratase
   H2O + 2-Hydroxyhepta-2-4-dienedioate → 2,4-Dihydroxyhept-2-enedioate  (cytosol)
   Genes: WP_030149250.1

2. 2,4-dihydroxyhept-2-ene-1,7-dioic acid aldolase, EC 4.1.2.52
   2,4-Dihydroxyhept-2-enedioate → Pyruvate + Succinic semialdehyde  (cytosol)

3. 5-dehydro-D-gluconate reductase, EC 1.1.1.69
   5-Dehydro-D-gluconate + H+ + NADPH ⇌ D-Gluconate + NADP+  (cytosol)
   Genes: WP_030149206.1

4. Gluconokinase, EC 2.7.1.12
   ATP + D-Gluconate → 6-Phospho-D-gluconate + ADP + H+  (cytosol)
   Genes: WP_081864181.1

5. Arbutin 6-phosphate glucohydrolase, EC 3.2.1.86
   Arbutin 6-phosphate + H2O → D-Glucose 6-phosphate + Hydroquinone  (cytosol)
   Genes: WP_030143196.1 or WP_030148962.1

6. Phosphoglucomutase, EC 5.4.2.5
   D-Glucose 1-phosphate ⇌ D-Glucose 6-phosphate  (cytosol)
   Genes: WP_030149391.1 or WP_081864114.1

7. Alpha,alpha-trehalose-phosphate synthase (UDP-forming), EC 2.4.1.15
   D-Glucose 6-phosphate + UDPglucose → H+ + Alpha,alpha'-Trehalose 6-phosphate + UDP  (cytosol)
   Genes: WP_081863880.1

8. Trehalose-phosphatase, EC 3.1.3.12
   H2O + Alpha,alpha'-Trehalose 6-phosphate → Phosphate + Trehalose  (cytosol)
   Genes: WP_030148608.1

9. Maltose trehalose isomerase, EC 5.4.99.16
   Trehalose ⇌ Maltose  (cytosol)
   Genes: WP_030143408.1

10. N-acetylmuramate 6-phosphate hydrolase, EC 4.2.1.126
   N-acetylmuramate 6-phosphate + H2O → N-Acetyl-D-glucosamine 6-phosphate + D-Lactate  (cytosol)

11. N-acetylglucosamine-6-phosphate deacetylase, EC 3.5.1.25
   N-Acetyl-D-glucosamine 6-phosphate + H2O → Acetate + D-Glucosamine 6-phosphate  (cytosol)
   Genes: WP_030148137.1

12. Glucosamine-6-phosphate deaminase, EC 3.5.99.6
   D-Glucosamine 6-phosphate + H2O → D-Fructose 6-phosphate + Ammonium  (cytosol)
   Genes: WP_030148111.1 or WP_030149339.1

13. Mannose-6-phosphate isomerase, EC 5.3.1.8
   D-Mannose 6-phosphate ⇌ D-Fructose 6-phosphate  (cytosol)
   Genes: WP_043321607.1 or WP_081864135.1

14. N-acetylmannosamine 6-phosphate epimerase, EC 5.1.3.9
   N-Acetyl-D-mannosamine 6-phosphate ⇌ N-Acetyl-D-glucosamine 6-phosphate  (cytosol)

15. Allantoate amidohydrolase, EC 3.5.3.9
   Allantoate + 2 H+ + 2 H2O → CO2 + 2 Ammonium + (-)-Ureidoglycolate  (cytosol)
   Genes: WP_081863923.1

16. N-acetyl-D-mannosamine kinase, EC 2.7.1.60
   N-Acetyl-D-mannosamine + ATP → N-Acetyl-D-mannosamine 6-phosphate + ADP + H+  (cytosol)

17. 6-phospho-beta-glucosidase
   H2O + 6pgg c → D-Glucose 6-phosphate + D-Glucose  (cytosol)
   Genes: WP_030143196.1 or WP_030148962.1

18. Xylose isomerase, EC 5.3.1.5
   D-Glucose ⇌ D-Fructose  (cytosol)
   Genes: WP_030149310.1

19. Hexokinase (D-fructose:ATP), EC 2.7.1.4
   ATP + D-Fructose → ADP + D-Fructose 6-phosphate + H+  (cytosol)
   Genes: WP_030148647.1 or WP_030149338.1

20. Butyraldehyde:ferredoxin oxidoreductase
   Butanal + H2O + Ferredoxin (oxidized form 4:2) ⇌ Butyrate (n-C4:0) + 3 H+ + Ferredoxin (reduced form 4:2)  (cytosol)

21. Cytidine hydrolase, EC 3.2.2.8
   Cytidine + H2O → Cytosine + D-Ribose  (cytosol)
   Genes: WP_030149272.1

22. Ribokinase, EC 2.7.1.15
   ATP + D-Ribose → ADP + H+ + Alpha-D-Ribose 5-phosphate  (cytosol)
   Genes: WP_030149185.1 or WP_030149274.1

23. Fatty acid oxidation (Butanoyl-CoA )
   Butanoyl-CoA + FAD + H2O + NAD+ → Acetoacetyl-CoA + FADH2 + H+ + NADH  (cytosol)

24. Formyl-CoA Transferase, EC 2.8.3.16
   Formyl-CoA + Oxalate ⇌ Formate + Oxalyl-CoA  (cytosol)
   Genes: WP_051701522.1

25. Fructose-1-phosphate kinase, EC 2.7.1.56
   ATP + D-Fructose 1-phosphate → ADP + D-Fructose 1,6-bisphosphate + H+  (cytosol)
   Genes: WP_030148109.1 or WP_030149014.1

26. A-galactosidase (melibiose), EC 3.2.1.22
   H2O + Melibiose → D-Galactose + D-Glucose  (cytosol)
   Genes: WP_043321254.1

27. Galactokinase, EC 2.7.1.6
   ATP + D-Galactose ⇌ ADP + Alpha-D-Galactose 1-phosphate + H+  (cytosol)
   Genes: WP_030149148.1

28. Glucuronate isomerase (D-glucuronate), EC 5.3.1.12
   D-Glucuronate ⇌ D-Fructuronate  (cytosol)
   Genes: WP_030148388.1

29. Mannonate oxidoreductase, EC 1.1.1.57
   D-Mannonate + NAD+ ⇌ D-Fructuronate + H+ + NADH  (cytosol)
   Genes: WP_081864153.1

30. Glucuronate isomerase (D-galacturonate), EC 5.3.1.12
   D-Galacturonate ⇌ D-Tagaturonate  (cytosol)
   Genes: WP_030148388.1

31. Hydroxypyruvate isomerase, EC 5.3.1.22
   Hydroxypyruvate ⇌ 2-Hydroxy-3-oxopropanoate  (cytosol)

32. Tartronate semialdehyde reductase, EC 1.1.1.60
   2-Hydroxy-3-oxopropanoate + H+ + NADH ⇌ (R)-Glycerate + NAD+  (cytosol)
   Genes: WP_030148599.1

33. Hydroxypyruvate reductase (NADH), EC 1.1.1.81
   H+ + Hydroxypyruvate + NADH → (R)-Glycerate + NAD+  (cytosol)
   Genes: WP_030142944.1

34. L-idonate 5-dehydrogenase, EC 1.1.1.366
   5-Dehydro-D-gluconate + H+ + NADH ⇌ L-Idonate + NAD+  (cytosol)
   Genes: WP_030149205.1

35. L-indonate 5-dehydrogenase (NADP), EC 1.1.1.264
   5-Dehydro-D-gluconate + H+ + NADPH → L-Idonate + NADP+  (cytosol)
   Genes: WP_030149205.1

36. Ketoinositol reductase
   Myo-Inositol + NADP+ ⇌ H+ + NADPH + 2-Inosose  (cytosol)
   Genes: WP_030147653.1 or WP_030148934.1

37. B-galactosidase, EC 3.2.1.23
   H2O + Lactose → D-Galactose + D-Glucose  (cytosol)
   Genes: WP_030148274.1 or WP_081864066.1

38. B-galactosidase, EC 3.2.1.23
   H2O + Lactose → D-Galactose + D-Glucose  (periplasm)
   Genes: WP_030148274.1 or WP_051701434.1

39. Lactaldehyde dehydrogenase, EC 1.2.1.22
   H2O + L-Lactaldehyde + NAD+ → 2 H+ + L-Lactate + NADH  (cytosol)
   Genes: WP_051701497.1

40. Lacaldehyde reductase (S-propane-1,2-diol forming), EC 1.1.1.77
   H+ + L-Lactaldehyde + NADH ⇌ (S)-Propane-1,2-diol + NAD+  (cytosol)

41. Maltodextrin phosphorylase (maltoheptaose), EC 2.4.1.1
   Maltoheptaose + Phosphate ⇌ D-Glucose 1-phosphate + Maltohexaose  (cytosol)

42. Maltodextrin glucosidase (maltohexaose), EC 3.2.1.20
   H2O + Maltohexaose → D-Glucose + Maltopentaose  (cytosol)

43. Maltooligosyltrehalose synthase (maltopentaose)
   Maltopentaose → Maltotriosyltrehalose  (cytosol)

44. Maltooligosyltrehalose trehalohydrolase (maltotriosyltrehalose)
   H2O + Maltotriosyltrehalose → Maltotriose + Trehalose  (cytosol)

45. Maltodextrin glucosidase (maltotriose), EC 3.2.1.20
   H2O + Maltotriose → D-Glucose + Maltose  (cytosol)

46. D-mannonate hydrolyase, EC 4.2.1.8
   D-Mannonate → 2-Dehydro-3-deoxy-D-gluconate + H2O  (cytosol)

47. 2-dehydro-3-deoxygluconokinase, EC 2.7.1.45
   2-Dehydro-3-deoxy-D-gluconate + ATP → 2-Dehydro-3-deoxy-D-gluconate 6-phosphate + ADP + H+  (cytosol)
   Genes: WP_051701452.1

48. Ring 1,2-phenylacetyl-CoA epoxidase (NADPH)
   H+ + NADPH + O2 + Phenylacetyl-CoA → H2O + NADP+ + Ring 1,2-epoxyphenylacetyl-CoA  (cytosol)

49. Ring 1,2-epoxyphenylacetyl-CoA isomerase (oxepin-CoA forming)
   Ring 1,2-epoxyphenylacetyl-CoA ⇌ 2-oxepin-2(3H)-ylideneacetyl-CoA  (cytosol)
   Genes: WP_030149497.1

50. Oxepin-CoA hydrolase/ 3-oxo-5,6-dehydrosuberyl-CoA semialdehyde dehydrogenase (NADP+)
   2-oxepin-2(3H)-ylideneacetyl-CoA + 2 H2O + NADP+ → 3-oxo-5,6-dehydrosuberyl-CoA + 2 H+ + NADPH  (cytosol)

51. 3-oxo-5,6-dehydrosuberyl-CoA thiolase, EC 2.3.1.223
   3-oxo-5,6-dehydrosuberyl-CoA + CoA → 2,3-dehydroadipyl-CoA + Acetyl-CoA  (cytosol)
   Genes: WP_030143569.1 and WP_030149497.1

52. 2,3-dehydroadipyl-CoA hydratase, EC 4.2.1.17
   2,3-dehydroadipyl-CoA + H2O ⇌ (3S)-3-Hydroxyadipyl-CoA  (cytosol)
   Genes: WP_030143570.1

53. 3-hydroxyadipyl-CoA dehydrogenase (NAD+), EC 1.1.1.35
   (3S)-3-Hydroxyadipyl-CoA + NAD+ ⇌ H+ + NADH + 3-Oxoadipyl-CoA  (cytosol)

54. Phosphoglycolate phosphatase, EC 3.1.3.18
   2-Phosphoglycolate + H2O → Glycolate + Phosphate  (cytosol)
   Genes: WP_051702065.1

55. Glycolate oxidase
   Glycolate + Ubiquinone-8 → Glyoxylate + Ubiquinol-8  (cytosol)
   Genes: WP_030148126.1

56. Glycolate oxidase
   Glycolate + Menaquinone 8 → Glyoxylate + Menaquinol 8  (cytosol)
   Genes: WP_030148126.1

57. Glycolate oxidase
   2-Demethylmenaquinone 8 + Glycolate → 2-Demethylmenaquinol 8 + Glyoxylate  (cytosol)
   Genes: WP_030148126.1

58. Phosphomannomutase, EC 5.4.2.8
   D-Mannose 1-phosphate ⇌ D-Mannose 6-phosphate  (cytosol)
   Genes: WP_030148024.1 or WP_051701783.1 or WP_051701965.1

59. Mannose 6-phosphate phosphatase
   H2O + D-Mannose 6-phosphate → D-Mannose + Phosphate  (cytosol)
   Genes: WP_030142829.1

60. Hexokinase (D-mannose:ATP), EC 2.7.1.7
   ATP + D-Mannose → ADP + H+ + D-Mannose 6-phosphate  (cytosol)
   Genes: WP_030149338.1

61. Phosphopentomutase 2 (deoxyribose), EC 5.4.2.7
   2-Deoxy-D-ribose 1-phosphate ⇌ 2-Deoxy-D-ribose 5-phosphate  (cytosol)

62. Deoxyribose-phosphate aldolase, EC 4.1.2.4
   2-Deoxy-D-ribose 5-phosphate → Acetaldehyde + Glyceraldehyde 3-phosphate  (cytosol)
   Genes: WP_030142872.1

63. Aldehyde dehydrogenase (acetaldehyde, NAD), EC 1.2.1.5
   Acetaldehyde + H2O + NAD+ → Acetate + 2 H+ + NADH  (cytosol)
   Genes: WP_051701497.1

64. Phosphate acetyltransferase, EC 2.3.1.8
   Phosphate + Propanoyl-CoA → CoA + Propanoyl phosphate  (cytosol)

65. Propionate kinase, EC 2.7.2.15
   ADP + Propanoyl phosphate ⇌ ATP + Propionate (n-C3:0)  (cytosol)
   Genes: WP_030149326.1

66. Sucrose hydrolyzing enzyme, EC 3.2.1.48
   H2O + Sucrose → D-Fructose + D-Glucose  (cytosol)

67. UDPglucose 4-epimerase, EC 5.1.3.2
   UDPglucose ⇌ UDPgalactose  (cytosol)
   Genes: WP_030149145.1 or WP_030149826.1 or WP_051701957.1

68. Uridine hydrolase, EC 3.2.2.3
   H2O + Uridine → D-Ribose + Uracil  (cytosol)
   Genes: WP_030149272.1

69. Xylose isomerase, EC 5.3.1.5
   D-Xylose ⇌ D-Xylulose  (cytosol)
   Genes: WP_030149310.1

70. Xylulokinase, EC 2.7.1.17
   ATP + D-Xylulose → ADP + H+ + D-Xylulose 5-phosphate  (cytosol)
   Genes: WP_030142949.1 or WP_030147861.1 or WP_030149309.1

71. Glycerol-3-phosphate dehydrogenase (NADP), EC 1.1.1.94
   Glycerol 3-phosphate + NADP+ ⇌ Dihydroxyacetone phosphate + H+ + NADPH  (cytosol)
   Genes: WP_081863876.1

72. Glycerol-3-phosphatase, EC 3.1.3.21
   Glycerol 3-phosphate + H2O → Glycerol + Phosphate  (cytosol)
   Genes: WP_051701987.1

73. Glycerol kinase, EC 2.7.1.30
   ATP + Glycerol → ADP + Glycerol 3-phosphate + H+  (cytosol)
   Genes: WP_030149055.1